One subsystem of AGORA2 Cetobacterium somerae ATCC BAA 47401, a genome-scale metabolic model of Cetobacterium somerae ATCC BAA 47401, version 2.01: 6 reactions and 10 genes.

reaction | equation | compartment | EC | gene rule | PMID
Histidase | L-histidine → Ammonium + Urocanate | cytosol | 4.3.1.3 | g.209858.CDS.401 | -
Urocanase | Water + Urocanate → 4-Imidazolone-5-propanoate | cytosol | 4.2.1.49 | g.209858.CDS.768 or (g.209858.CDS.2186 or g.209858.CDS.2631 or g.209858.CDS.1131) | -
Imidazolonepropionase | 4-Imidazolone-5-propanoate + Water → N-Formimidoyl-L-glutamate + proton | cytosol | 3.5.2.7 | g.209858.CDS.705 | -
formimidoylglutamase | N-Formimidoyl-L-glutamate + Water + proton → Formamide + L-glutamate | cytosol | 3.5.3.8 | g.209858.CDS.133 or g.209858.CDS.1515 | -
histidinol-phosphatase | Water + L-Histidinol phosphate → L-Histidinol + hydrogenphosphate | cytosol | 3.1.3.15 | g.209858.CDS.158 | -
Imidazole Acetaldeyde Dehydrogenase | Water + imidazole-4-acetaldehyde + Nicotinamide adenine dinucleotide → 2 proton + imidazol-4-ylacetate + Nicotinamide adenine dinucleotide - reduced | cytosol | 1.2.1.3 | g.209858.CDS.1882 | -

Genes: g.209858.CDS.133, g.209858.CDS.1515, g.209858.CDS.401, g.209858.CDS.158, g.209858.CDS.1882, g.209858.CDS.705, g.209858.CDS.768, g.209858.CDS.2186, g.209858.CDS.2631, g.209858.CDS.1131

Subsystem: Histidine metabolism